Organism: Morus notabilis
Source: PlantRegMap
Method: promoter motif matches that lie in conserved elements or pass the FunTFBS conservation filter

Targets with a functional binding site (FunTFBS) (31):
hypothetical L484_000919 L484_001199 L484_001489 L484_002049 L484_002183 L484_002452 L484_002762 L484_003410 L484_004159 L484_005315 L484_005316 L484_007798 L484_011904 L484_012871 L484_013217 L484_013854 L484_014636 L484_014995 L484_016656 L484_017590 L484_017645 L484_018100 L484_018660 L484_018965
L484_019163 L484_020006 L484_020469 L484_021337 L484_021526 L484_025863

Targets with a motif in a conserved element (85):
L484_000794, L484_001089, L484_001469, L484_001900, L484_002050, L484_002249, L484_002350, L484_002581, L484_002616, L484_002774, L484_003908, L484_003910, L484_003928, L484_004093, L484_004515, L484_005266, L484_005381, L484_006461, L484_007018, L484_007033, L484_007537, L484_007645, L484_008030, L484_008495, L484_008580,
L484_008581, L484_009051, L484_009149, L484_009159, L484_009420, L484_009602, L484_009607, L484_009743, L484_009796, L484_009831, L484_010130, L484_010338, L484_010443, L484_010740, L484_010877, L484_011012, L484_011110, L484_011111, L484_011481, L484_012026, L484_012959, L484_013909, L484_014469, L484_014803, L484_014914,
L484_014962, L484_015668, L484_016827, L484_016951, L484_017317, L484_018025, L484_018256, L484_018273, L484_019070, L484_019625, L484_019822, L484_019849, L484_020109, L484_020488, L484_020739, L484_021225, L484_021255, L484_021787, L484_022380, L484_022498, L484_022926, L484_023872, L484_023973, L484_024063, L484_024236,
L484_024370, L484_024371, L484_026193, L484_026213, L484_026274, L484_027509, L484_027523, L484_027567, L484_027968, L484_028023

Regulon: L484_004599 targets
